EMBL GEMs Alcanivorax jadensis T9: Murein Recycling
Organism: Alcanivorax jadensis T9
25 reactions and 20 genes.
The model file names no subsystems; reactions are grouped by the subsystem or pathway that their identifiers have in BiGG, VMH, KEGG or MetaCyc, so a group may be only a fragment of its pathway.

- H2O + Two disacharide linked murein units, pentapeptide crosslinked tetrapeptide (A2pm->D-ala) (middle of chain) → Two linked disacharide pentapeptide and tetrapeptide murein units (uncrosslinked, middle of chain) in the periplasm. Murein D,D-endopeptidase (murein5px4p) (periplasm), encoded by dacB.
- H2O + Three disacharide linked murein units (tetrapeptide crosslinked tetrapeptide (A2pm->D-ala) & tetrapeptide corsslinked tetrapeptide (A2pm->D-ala)) (middle of chain) → Three disacharide linked murein units (tetrapeptide crosslinked tetrapeptide (A2pm->D-ala), one uncrosslinked tetrapaptide) (middle of chain) in the periplasm. Murein D,D-endopeptidase (murein4px4px4p) (periplasm), encoded by dacB.
- Three disacharide linked murein units (tetrapeptide crosslinked tetrapeptide (A2pm->D-ala), one uncrosslinked tetrapaptide) (middle of chain) → N-Acetyl-D-glucosamine(anhydrous)N-Acetylmuramyl-tetrapeptide + Two disacharide linked murein units, tetrapeptide corsslinked tetrapeptide (A2pm->D-ala) (middle of chain) in the periplasm. Murein lytic transglycosylase (murein4px4p4p) (periplasm), encoded by T9A_RS00560 or mltF or WP_035250117.1 or WP_052042444.1 or T9A_RS13855.
- N-Acetyl-D-glucosamine(anhydrous)N-Acetylmuramyl-tetrapeptide [periplasm] + H+ [periplasm] → N-Acetyl-D-glucosamine(anhydrous)N-Acetylmuramyl-tetrapeptide [cytosol] + H+ [cytosol]. GlcNAc-anhMurNAc tetrapeptide transport in via proton symport (periplasm), encoded by T9A_RS13390 or T9A_RS14030.
- N-Acetyl-D-glucosamine(anhydrous)N-Acetylmuramyl-tetrapeptide + H2O → L-alanine-D-glutamate-meso-2,6-diaminoheptanedioate-D-alanine + N-Acetyl-D-glucosamine(anhydrous)N-Acetylmuramic acid in the cytosol. N-Acetyl-D-glucosamine(anhydrous)N-Acetylmuramyl-tetrapeptide amidase, encoded by ampD.
- L-alanine-D-glutamate-meso-2,6-diaminoheptanedioate-D-alanine + ATP + UDP-N-acetylmuramate → ADP + H+ + Phosphate + UDP-N-acetylmuramoyl-L-alanyl-D-gamma-glutamyl-meso-2,6-diaminopimelate-D-alanine in the cytosol. UDP-N-acetylmuramate:L-alanyl-gamma-D-glutamyl-meso-diaminopimelate-D-alanine ligase, encoded by mpl.
- H2O + UDP-N-acetylmuramoyl-L-alanyl-D-gamma-glutamyl-meso-2,6-diaminopimelate-D-alanine → D-Alanine + UDP-N-acetylmuramoyl-L-alanyl-D-gamma-glutamyl-meso-2,6-diaminopimelate in the cytosol. UDP-N-acetylmuramoyl-L-alanyl-D-gamma-glutamyl-meso-2,6-diaminopimelate-D-alanine L,D-carboxypeptidase, no gene assigned.
- N-Acetyl-D-glucosamine(anhydrous)N-Acetylmuramic acid + H2O → N-Acetyl-D-glucosamine + 1,6-anhydrous-N-Acetylmuramate in the cytosol. N-Acetyl-D-glucosamine(anhydrous)N-Acetylmuramyl beta -1,4-N-acetylglucosaminidase, encoded by WP_035247455.1.
- N-Acetyl-D-glucosamine + ATP → N-Acetyl-D-glucosamine 6-phosphate + ADP + H+ in the cytosol. N-acetylglucosamine kinase (EC 2.7.1.59), no gene assigned.
- 1,6-anhydrous-N-Acetylmuramate + ATP + H2O → N-acetylmuramate 6-phosphate + ADP + H+ in the cytosol. 1,6-anhydrous-N-Acetylmuramate kinase, encoded by T9A_RS11530.
- N-Acetyl-D-glucosamine(anhydrous)N-Acetylmuramyl-tetrapeptide + H2O → N-Acetyl-D-glucosamine + 1,6-anhydrous-N-Acetylmuramyl-tetrapeptide in the cytosol. N-Acetyl-D-glucosamine(anhydrous)N-Acetylmuramyl-tetrapeptide beta -1,4-N-acetylglucosaminidase, encoded by WP_035247455.1.
- 1,6-anhydrous-N-Acetylmuramyl-tetrapeptide + H2O → L-alanine-D-glutamate-meso-2,6-diaminoheptanedioate-D-alanine + 1,6-anhydrous-N-Acetylmuramate in the cytosol. Anhydrous-N-Acetylmuramyl-tetrapeptide amidase, encoded by ampD.
- H2O + Two disacharide linked murein units, tetrapeptide corsslinked tetrapeptide (A2pm->D-ala) (middle of chain) → Two linked disacharide tetrapeptide murein units (uncrosslinked, middle of chain) in the periplasm. Murein D,D-endopeptidase (murein4px4p) (periplasm), encoded by dacB.
- Two linked disacharide tetrapeptide murein units (uncrosslinked, middle of chain) → 2 N-Acetyl-D-glucosamine(anhydrous)N-Acetylmuramyl-tetrapeptide in the periplasm. Murein lytic transglycosylase (murein4p4p) (periplasm), encoded by T9A_RS00560 or mltF or WP_035250117.1 or WP_052042444.1 or T9A_RS13855.
- H2O + Two disacharide linked murein units, pentapeptide corsslinked tripeptide (A2pm->A2pm) (middle of chain) → Two linked disacharide pentapeptide and tripeptide murein units (uncrosslinked, middle of chain) in the periplasm. Murein L,D-endopeptidase (murein5px3p) (periplasm), encoded by T9A_RS00640 or T9A_RS03775 or sppA or T9A_RS10150 or T9A_RS11535 or T9A_RS11750 or WP_035248760.1.
- Two linked disacharide tetrapeptide and tripeptide murein units (uncrosslinked, middle of chain) → N-Acetyl-D-glucosamine(anhydrous)N-Acetylmuramyl-tripeptide + N-Acetyl-D-glucosamine(anhydrous)N-Acetylmuramyl-tetrapeptide in the periplasm. Murein lytic transglycosylase (murein4p3p) (periplasm), encoded by T9A_RS00560 or mltF or WP_035250117.1 or WP_052042444.1 or T9A_RS13855.
- N-Acetyl-D-glucosamine(anhydrous)N-Acetylmuramyl-tripeptide + H2O → L-alanine-D-glutamate-meso-2,6-diaminoheptanedioate + N-Acetyl-D-glucosamine(anhydrous)N-Acetylmuramic acid in the periplasm. N-Acetyl-D-glucosamine(anhydrous)N-Acetylmuramyl-tripeptide amidase (periplasm), encoded by T9A_RS03335.
- ATP [cytosol] + H2O [cytosol] + L-alanine-D-glutamate-meso-2,6-diaminoheptanedioate [periplasm] → L-alanine-D-glutamate-meso-2,6-diaminoheptanedioate [cytosol] + ADP [cytosol] + H+ [cytosol] + Phosphate [cytosol]. Tripeptide (LalaDgluMdap) transport via ABC system (periplasm), no gene assigned.
- L-alanine-D-glutamate-meso-2,6-diaminoheptanedioate + ATP + UDP-N-acetylmuramate → ADP + H+ + Phosphate + UDP-N-acetylmuramoyl-L-alanyl-D-gamma-glutamyl-meso-2,6-diaminopimelate in the cytosol. UDP-N-acetylmuramate:L-alanyl-gamma-D-glutamyl-meso-diaminopimelate ligase, encoded by mpl.
- N-Acetyl-D-glucosamine(anhydrous)N-Acetylmuramic acid [periplasm] + H+ [periplasm] → N-Acetyl-D-glucosamine(anhydrous)N-Acetylmuramic acid [cytosol] + H+ [cytosol]. GlcNAc-anhMurNAc transport in via proton symport (periplasm), encoded by T9A_RS13390 or T9A_RS14030.
- N-Acetyl-D-glucosamine(anhydrous)N-Acetylmuramyl-tripeptide [periplasm] + H+ [periplasm] → N-Acetyl-D-glucosamine(anhydrous)N-Acetylmuramyl-tripeptide [cytosol] + H+ [cytosol]. GlcNAc-anhMurNAc tripeptide transport in via proton symport (periplasm), encoded by T9A_RS13390 or T9A_RS14030.
- N-Acetyl-D-glucosamine(anhydrous)N-Acetylmuramyl-tripeptide + H2O → L-alanine-D-glutamate-meso-2,6-diaminoheptanedioate + N-Acetyl-D-glucosamine(anhydrous)N-Acetylmuramic acid in the cytosol. N-Acetyl-D-glucosamine(anhydrous)N-Acetylmuramyl-tripeptide amidase, encoded by ampD.
- N-Acetyl-D-glucosamine(anhydrous)N-Acetylmuramyl-tripeptide + H2O → N-Acetyl-D-glucosamine + 1,6-anhydrous-N-Acetylmuramyl-tripeptide in the cytosol. N-Acetyl-D-glucosamine(anhydrous)N-Acetylmuramyl-tripeptide beta -1,4-N-acetylglucosaminidase, encoded by WP_035247455.1.
- 1,6-anhydrous-N-Acetylmuramyl-tripeptide + H2O → L-alanine-D-glutamate-meso-2,6-diaminoheptanedioate + 1,6-anhydrous-N-Acetylmuramate in the cytosol. Anhydrous-N-Acetylmuramyl-tripeptide amidase, encoded by ampD.
- Two linked disacharide tripeptide murein units (uncrosslinked, middle of chain) → 2 N-Acetyl-D-glucosamine(anhydrous)N-Acetylmuramyl-tripeptide in the periplasm. Murein lytic transglycosylase (murein3p3p) (periplasm), encoded by T9A_RS00560 or mltF or WP_035250117.1 or WP_052042444.1 or T9A_RS13855.